Organism: Olsenella profusa F0195. Proteins placed by automatic annotation (unreviewed entries).

Sub-pathway: L-threonine from L-aspartate
Step 1 of 5: aspartate kinase (EC 2.7.2.4). Genes: HMPREF1316_0049 (U2UZ18)
  L-aspartate + ATP = 4-phospho-L-aspartate + ADP [RHEA:23776]
Step 2 of 5: aspartate-semialdehyde dehydrogenase (EC 1.2.1.11). Genes: asd (HMPREF1316_0050, U2UYV0)
  L-aspartate 4-semialdehyde + phosphate + NADP(+) = 4-phospho-L-aspartate + NADPH + H(+) [RHEA:24284]
Step 3 of 5: homoserine dehydrogenase (EC 1.1.1.3). Genes: HMPREF1316_0048 (U2TQH0)
  L-homoserine + NAD(+) = L-aspartate 4-semialdehyde + NADH + H(+) [RHEA:15757]
  L-homoserine + NADP(+) = L-aspartate 4-semialdehyde + NADPH + H(+) [RHEA:15761]
Step 4 of 5: homoserine kinase (EC 2.7.1.39). Genes: thrB (HMPREF1316_0046, U2UYP2)
  L-homoserine + ATP = O-phospho-L-homoserine + ADP + H(+) [RHEA:13985]

Pathway: L-threonine biosynthesis (amino-acid biosynthesis) in Olsenella profusa F0195.
